UDP-N-acetyl-alpha-D-glucosamine biosynthesis in Pseudoduganella namucuonensis

Class: Nucleotide-sugar biosynthesis. Proteins placed by automatic annotation (unreviewed entries).

Sub-pathway: UDP-N-acetyl-alpha-D-glucosamine from N-acetyl-alpha-D-glucosamine 1-phosphate
Step 1 of 1: UDP-N-acetylglucosamine diphosphorylase (EC 2.7.7.23); glucosamine-1-phosphate N-acetyltransferase (EC 2.3.1.157). Genes: glmU (SAMN05216552_1003110, A0A1I7G7L6)
  N-acetyl-alpha-D-glucosamine 1-phosphate + UTP + H(+) = UDP-N-acetyl-alpha-D-glucosamine + diphosphate [RHEA:13509]
  alpha-D-glucosamine 1-phosphate + acetyl-CoA = N-acetyl-alpha-D-glucosamine 1-phosphate + CoA + H(+) [RHEA:13725]
